Salmonella enterica subsp. enterica serovar Reading CVM 35189

Carbohydrate-active enzymes of this genome, by CAZy family (locus or protein name [GenBank protein]).
Taxonomy ID: 165302
Lineage: cellular organisms; Bacteria; Pseudomonadati; Pseudomonadota; Gammaproteobacteria; Enterobacterales; Enterobacteriaceae; Salmonella; Salmonella enterica; Salmonella enterica subsp. enterica
Glycoside Hydrolases (GH) in 55 proteins; GlycosylTransferases (GT) in 46 proteins; Carbohydrate Esterases (CE) in 3 proteins; Carbohydrate-Binding Modules (CBM) in 12 proteins

GH1 (2): HFU35_04220 (BglA) [QQH38495.1]; HFU35_00340 [QQH37772.1]
GH3 (2): HFU35_08270 (BglX) [QQH39240.1]; HFU35_17700 (NagZ) [QQH40953.1]
GH4 (2): HFU35_10115 (MelA) [QQH39571.1]; HFU35_18240 [QQH41051.1]
GH8 (1): HFU35_01150 (BcsZ) [QQH37919.1]
GH13 (4): HFU35_21570 (AmyA) [QQH41667.1]; HFU35_10935 (TreC) [QQH39719.1]; HFU35_19480 (TreY) [QQH41281.1]; HFU35_00915 [QQH37877.1]
GH18+CBM5 (1): HFU35_11780 [QQH39871.1]
GH19 (3): HFU35_21105 (fragment) [QQH41581.1]; HFU35_06550 [QQH38923.1]; HFU35_16770 [QQH40781.1]
GH19+CBM73 (1): HFU35_12910 [QQH40083.1]
GH23 (6): HFU35_11600 (SltY) [QQH39837.1]; HFU35_09420 [QQH39443.1]; HFU35_05110 (IagB) [QQH38662.1]; HFU35_06020 (MltF) [QQH38824.1]; HFU35_03905 (MltC) [QQH38434.1]; HFU35_20730 (EmtA) [QQH41512.1]
GH23+CBM50+CBM50 (1): HFU35_13045 (MltD) [QQH40104.1]
GH24 (1): HFU35_01215 (fragment) [QQH37931.1]
GH30 (1): HFU35_10810 (SrfJ) [QQH39694.1]
GH31 (3): HFU35_11900 [QQH39894.1]; HFU35_22915 [QQH41905.1]; HFU35_00495 (YicI) [QQH37795.1]
GH33 (1): HFU35_17905 [QQH40991.1]
GH37 (2): HFU35_20715 [QQH42211.1]; HFU35_01225 (TreF) [QQH37933.1]
GH43 (1): HFU35_12450 [QQH39995.1]
GH73 (2): HFU35_17565 (FlgJ) [QQH40928.1]; HFU35_00920 [QQH37878.1]
GH77 (1): HFU35_01670 (MalQ) [QQH38014.1]
GH90 (1): HFU35_06525 [QQH38918.1]
GH102 (1): HFU35_04530 (MltA) [QQH38552.1]
GH103 (1): HFU35_05290 (MltB) [QQH38696.1]
GH104 (3): HFU35_09680 [QQH39490.1]; HFU35_03295 [QQH38320.1]; HFU35_08530 [QQH39290.1]
GH105 (1): HFU35_21315 [QQH41621.1]
GH108 (1): HFU35_11770 [QQH39869.1]
GH127 (1): HFU35_00840 [QQH37862.1]
GH186 (2): HFU35_17405 (MdoG) [QQH42182.1]; HFU35_19800 [QQH41342.1]
GHnc (4): HFU35_00205 [QQH37746.1]; HFU35_24800 [QQH42435.1]; HFU35_24935 [QQH42459.1]; HFU35_17650 (YceG) [QQH40943.1]
GT1 (1): HFU35_05580 (IroB) [QQH38747.1]
GT2 (12): HFU35_22345 (WcaE) [QQH41800.1]; HFU35_22215 (RfbN) [QQH41774.1]; HFU35_01140 (BcsA) [QQH37917.1]; HFU35_00700 [QQH37834.1]; HFU35_22365 (WcaA) [QQH41804.1]; HFU35_15395 [QQH40533.1]; HFU35_22225 (RfbV) [QQH41776.1]; HFU35_15375 [QQH40529.1]; HFU35_09350 [QQH39429.1]; HFU35_07605 (ArnC) [QQH39116.1]; HFU35_17410 (MdoH) [QQH40898.1]; HFU35_14545 [QQH40381.1]
GT4 (8): HFU35_22290 (WcaL) [QQH41789.1]; HFU35_15380 [QQH40530.1]; HFU35_22320 (WcaI) [QQH41795.1]; HFU35_00640 (WaaB) [QQH37822.1]; HFU35_22220 [QQH41775.1]; HFU35_22355 (WcaC) [QQH41802.1]; HFU35_00665 [QQH37827.1]; HFU35_00625 [QQH37820.1]
GT5 (1): HFU35_01565 (GlgA) [QQH37994.1]
GT8 (2): HFU35_00645 (WaaO) [QQH37823.1]; HFU35_00650 (RfaJ) [QQH37824.1]
GT9 (3): HFU35_00680 (RfaF) [QQH37830.1]; HFU35_00620 (RfaQ) [QQH37819.1]; HFU35_00675 (RfaC) [QQH37829.1]
GT19 (1): HFU35_12890 (LpxB) [QQH40079.1]
GT20 (1): HFU35_21400 (OtsA) [QQH41637.1]
GT26 (1): HFU35_23360 (RffM) [QQH41977.1]
GT28 (1): HFU35_12335 (MurG) [QQH39975.1]
GT30 (1): HFU35_00615 (WaaA) [QQH37818.1]
GT35 (2): HFU35_01665 (MalP) [QQH38013.1]; HFU35_01570 (GlgP) [QQH37995.1]
GT51 (4): HFU35_01770 (MrcA) [QQH38034.1]; HFU35_06200 (PbpC) [QQH38859.1]; HFU35_12695 (MrcB) [QQH40042.1]; HFU35_02600 (MtgA) [QQH38190.1]
GT56 (1): HFU35_23370 [QQH41979.1]
GT73 (1): HFU35_00660 (WaaZ) [QQH37826.1]
GT83 (1): HFU35_07590 (ArnT) [QQH39113.1]
GT119 (2): HFU35_12330 (FtsW) [QQH39974.1]; HFU35_14960 (MrdB) [QQH40456.1]
GT120 (1): HFU35_23365 (WzyE) [QQH41978.1]
GT121 (1): HFU35_00670 (RfaL) [QQH37828.1]
GTnc (1): HFU35_15400 [QQH40534.1]
CE8 (1): HFU35_15715 [QQH40586.1]
CE9 (1): HFU35_15180 (NagA) [QQH40492.1]
CE11 (1): HFU35_12365 (LpxC) [QQH39981.1]
CBM34+GH13 (1): HFU35_13770 (MalZ) [QQH40233.1]
CBM48+GH13 (4): HFU35_19485 (TreZ) [QQH41282.1]; HFU35_01550 (GlgB) [QQH37991.1]; HFU35_19475 (GlgX) [QQH41280.1]; HFU35_01555 (GlgX) [QQH37992.1]
CBM50 (4): HFU35_04285 [QQH38508.1]; HFU35_04850 (NlpD) [QQH38615.1]; HFU35_05475 (LysM) [QQH38726.1]; HFU35_21210 (MepM) [QQH41601.1]